Organism: Schrenkiella parvula
Source: MapMan bin assignment (PLAZA 5.0)

Genes assigned to this bin (3):
- Sp6g03660
- Sp6g23600
- Sp6g41190

MapMan bin: Protein biosynthesis > translation initiation > Pre-Initiation Complex (PIC) module > eIF2 Met-tRNA binding factor activity > eIF2 Met-tRNA binding factor complex > component eIF2-beta
Identifier: 17.4.1.2.1.2
Parent bin: Protein biosynthesis > translation initiation > Pre-Initiation Complex (PIC) module > eIF2 Met-tRNA binding factor activity > eIF2 Met-tRNA binding factor complex
